FoF1-type ATP synthase in Nitrobacter hamburgensis X14

Genome GCF_000013885.1 (Alphaproteobacteria); 8 of 12 orthologous groups present.

- AtpA, FoF1-type ATP synthase, alpha subunit (COG0056; EC 7.1.2.2): NHAM_RS02770 (WP_011509126.1, 510 aa)
  ATP + H2O + 4 H(+)(in) = ADP + phosphate + 5 H(+)(out)
- AtpD, FoF1-type ATP synthase, beta subunit (COG0055; EC 7.1.2.2): NHAM_RS02755 (WP_011509123.1, 476 aa)
  ATP + H2O + 4 H(+)(in) = ADP + phosphate + 5 H(+)(out)
- AtpG, FoF1-type ATP synthase, gamma subunit (COG0224; EC 7.1.2.2): NHAM_RS02765 (WP_011509125.1, 292 aa)
  ATP + H2O + 4 H(+)(in) = ADP + phosphate + 5 H(+)(out)
- AtpH, FoF1-type ATP synthase, delta subunit (COG0712; EC 7.1.2.2): NHAM_RS02775 (WP_011509127.1, 186 aa)
  ATP + H2O + 4 H(+)(in) = ADP + phosphate + 5 H(+)(out)
- AtpC, FoF1-type ATP synthase, epsilon subunit (COG0355; EC 7.1.2.2): NHAM_RS02750 (WP_011509122.1, 135 aa), NHAM_RS04600 (WP_011509454.1, 136 aa)
  ATP + H2O + 4 H(+)(in) = ADP + phosphate + 5 H(+)(out)
- AtpB, FoF1-type ATP synthase, membrane subunit a (COG0356; EC 7.1.2.2): NHAM_RS01355 (WP_011508873.1, 247 aa)
  ATP + H2O + 4 H(+)(in) = ADP + phosphate + 5 H(+)(out)
- AtpF, FoF1-type ATP synthase, membrane subunit b or b' (COG0711; EC 7.1.2.2): NHAM_RS01340 (WP_011508870.1, 161 aa), NHAM_RS01345 (WP_011508871.1, 185 aa)
  ATP + H2O + 4 H(+)(in) = ADP + phosphate + 5 H(+)(out)
- AtpZ, FoF1-type ATP synthase AtpZ/Atp1/AtpQ subunit, putative Ca2+/Mg2+ transporter (COG5336; EC 7.1.2.2): NHAM_RS01360 (WP_011508874.1, 127 aa)
  ATP + H2O + 4 H(+)(in) = ADP + phosphate + 5 H(+)(out)
Not found in this genome: AtpE (COG0636), AtpI (COG3312), Atp1 (COG5756), AtpR (COG5757)
